Transport, extracellular in Acetohalobium arabaticum DSM 5501
Subsystem of EMBL GEMs Acetohalobium arabaticum DSM 5501, a genome-scale metabolic model of Acetohalobium arabaticum DSM 5501. It holds 27 reactions and 22 genes.
The model file names no subsystems; reactions are grouped by the subsystem or pathway that their identifiers have in BiGG, VMH, KEGG or MetaCyc, so a group may be only a fragment of its pathway.

- Acetoacetate [extracellular space] + H+ [extracellular space] <-> Acetoacetate [cytosol] + H+ [cytosol]. Acetoacetate transport via proton symport, encoded by WP_013278787.1.
- Acetaldehyde [extracellular space] <-> Acetaldehyde [cytosol]. Acetaldehyde reversible transport, spontaneous (no gene).
- L-Alanine [extracellular space] + Sodium [extracellular space] -> L-Alanine [cytosol] + Sodium [cytosol]. Alanine-Sodium symporter, encoded by WP_013277071.1.
- Butyrate (n-C4:0) [extracellular space] + H+ [extracellular space] <-> Butyrate (n-C4:0) [cytosol] + H+ [cytosol]. Butyrate transport via proton symport, reversible, encoded by WP_013278787.1.
- Benzoate [extracellular space] <-> Benzoate [cytosol]. Benzoate transport (diffusion), spontaneous (no gene).
- CO2 [extracellular space] <-> CO2 [cytosol]. CO2 transporter via diffusion, spontaneous (no gene).
- H+ [extracellular space] + D-Lactate [extracellular space] <-> H+ [cytosol] + D-Lactate [cytosol]. D lactate transport via proton symport, encoded by WP_013278752.1.
- Guanine [extracellular space] + H+ [extracellular space] -> Guanine [cytosol] + H+ [cytosol]. Guanine reversible transport via proton symport, encoded by WP_013279009.1.
- H2O [extracellular space] <-> H2O [cytosol]. H2O transport via diffusion, spontaneous (no gene).
- Hydrogen sulfide [extracellular space] <-> Hydrogen sulfide [cytosol]. H2St, spontaneous (no gene).
- H+ [extracellular space] + Hypoxanthine [extracellular space] -> H+ [cytosol] + Hypoxanthine [cytosol]. Hypoxanthine reversible transport via proton symport, encoded by WP_013279009.1.
- H+ [extracellular space] + Potassium [extracellular space] -> H+ [cytosol] + Potassium [cytosol]. Potassium reversible transport  via proton symport, encoded by WP_013277385.1 or WP_013278314.1 or (WP_013277379.1 and WP_013277386.1).
- Sodium [cytosol] + H+ [extracellular space] -> H+ [cytosol] + Sodium [extracellular space]. Sodium proton antiporter  HNA is 11, encoded by WP_013278059.1 or WP_013278061.1 or WP_013278065.1 or WP_013278072.1 or WP_013278161.1 or WP_083771344.1.
- Ammonium [extracellular space] <-> Ammonium [cytosol]. Ammonia reversible transport, encoded by WP_013278779.1 (can also be spontaneous).
- Nitric oxide [extracellular space] <-> Nitric oxide [cytosol]. NO transport (diffusion), no gene assigned.
- O2 [extracellular space] <-> O2 [cytosol]. O2 transport  diffusion, spontaneous (no gene).
- H+ [extracellular space] + Phosphate [extracellular space] <-> H+ [cytosol] + Phosphate [cytosol]. Phosphate reversible transport via symport, encoded by WP_013277442.1.
- H+ [extracellular space] + (R)-Pantothenate [extracellular space] <-> H+ [cytosol] + (R)-Pantothenate [cytosol]. Pantothenate reversible transport via proton symport, encoded by WP_013277918.1.
- Sodium [extracellular space] + (R)-Pantothenate [extracellular space] <-> Sodium [cytosol] + (R)-Pantothenate [cytosol]. Pantothenate sodium symporter, encoded by WP_013278351.1.
- H+ [extracellular space] + L-Proline [extracellular space] <-> H+ [cytosol] + L-Proline [cytosol]. L proline reversible transport via proton symport, encoded by WP_013277782.1 or WP_013278487.1.
- Sodium [extracellular space] + L-Proline [extracellular space] -> Sodium [cytosol] + L-Proline [cytosol]. Na+/Proline-L symporter, encoded by WP_013278487.1.
- Uracil [extracellular space] <-> Uracil [cytosol]. Uracil transport via facilated diffusion, encoded by WP_013277874.1.
- Urea [extracellular space] <-> Urea [cytosol]. Urea transport via facilitate diffusion, no gene assigned.
- 2-Oxoglutarate [cytosol] + L-Malate [extracellular space] <-> L-Malate [cytosol] + 2-Oxoglutarate [extracellular space]. Alpha ketoglutaratemalate transporter, encoded by WP_013277210.1.
- 2-Oxoglutarate [extracellular space] + H+ [extracellular space] <-> 2-Oxoglutarate [cytosol] + H+ [cytosol]. 2 oxoglutarate reversible transport via symport, encoded by WP_013277210.1.
- Succinate [cytosol] + Citrate [extracellular space] -> Citrate [cytosol] + Succinate [extracellular space]. Citrate transport via succinate antiport, encoded by WP_013277210.1.
- H+ [extracellular space] + Succinate [extracellular space] <-> H+ [cytosol] + Succinate [cytosol]. Succinate transport via proton symport, encoded by WP_013277210.1.